MapMan bin: Cytoskeleton organisation > actin and tubulin folding > Prefoldin co-chaperone complex > component PFD6
Species: Arabidopsis thaliana
Database: MapMan bin assignment (MapMan store resource 532)
Identifier: 20.3.2.6
Parent bin: Cytoskeleton organisation > actin and tubulin folding > Prefoldin co-chaperone complex

Genes assigned to this bin (1):
- PFD6 (prefoldin 6)
